N-acetylmuramate degradation in Mucilaginibacter rubeus

Class: Amino-sugar metabolism. Proteins placed by automatic annotation (unreviewed entries).

Member: N-acetylmuramic acid 6-phosphate etherase (EC 4.2.1.126). Genes: murQ (DEO27_024325, A0A5C1I4W7)
  N-acetyl-D-muramate 6-phosphate + H2O = N-acetyl-D-glucosamine 6-phosphate + (R)-lactate [RHEA:26410]
